Lipid IV(A) biosynthesis in Gossypium aridum

Class: Glycolipid biosynthesis. Proteins placed by automatic annotation (unreviewed entries).

Other members. Genes: Goari_027347 (A0A7J8YQ54)
